# RNA processing > pre-mRNA splicing > U2-type-intron-specific major spliceosome > U2 small nuclear ribonucleoprotein particle (snRNP) > splicing factor 3A complex

Organism: Helianthus annuus
Source: MapMan bin assignment (PLAZA 5.0)

RNA processing > pre-mRNA splicing > U2-type-intron-specific major spliceosome > U2 small nuclear ribonucleoprotein particle (snRNP) > splicing factor 3A complex > component SF3A1 (1):
- HanXRQChr17g0538361

RNA processing > pre-mRNA splicing > U2-type-intron-specific major spliceosome > U2 small nuclear ribonucleoprotein particle (snRNP) > splicing factor 3A complex > component SF3A2 (1):
HanXRQChr13g0402661

RNA processing > pre-mRNA splicing > U2-type-intron-specific major spliceosome > U2 small nuclear ribonucleoprotein particle (snRNP) > splicing factor 3A complex > component SF3A3 (2):
HanXRQChr09g0252981 HanXRQChr09g0252971

Identifier: 16.2.1.2.3
Parent bin: RNA processing > pre-mRNA splicing > U2-type-intron-specific major spliceosome > U2 small nuclear ribonucleoprotein particle (snRNP)
Child terms with annotated genes: RNA processing > pre-mRNA splicing > U2-type-intron-specific major spliceosome > U2 small nuclear ribonucleoprotein particle (snRNP) > splicing factor 3A complex > component SF3A1 (1); RNA processing > pre-mRNA splicing > U2-type-intron-specific major spliceosome > U2 small nuclear ribonucleoprotein particle (snRNP) > splicing factor 3A complex > component SF3A2 (1); RNA processing > pre-mRNA splicing > U2-type-intron-specific major spliceosome > U2 small nuclear ribonucleoprotein particle (snRNP) > splicing factor 3A complex > component SF3A3 (2)
